Organism: Marchantia polymorpha
Source: MapMan bin assignment (MapMan store resource 538)

Genes assigned to this bin (1):
- mapoly0008s0194

MapMan bin: Coenzyme metabolism > chlorophyll metabolism > chlorophyll biosynthesis > magnesium-chelatase complex > component CHLH
Identifier: 7.13.1.1.2
Parent bin: Coenzyme metabolism > chlorophyll metabolism > chlorophyll biosynthesis > magnesium-chelatase complex
